L-histidine biosynthesis in Tsukamurella tyrosinosolvens

Class: Amino-acid biosynthesis. Proteins placed by automatic annotation (unreviewed entries).

Sub-pathway: L-histidine from 5-phospho-alpha-D-ribose 1-diphosphate
Step 1 of 9: ATP phosphoribosyltransferase (EC 2.4.2.17). Genes: hisG (SAMN04489793_2609, A0A1H4TJJ1)
  1-(5-phospho-beta-D-ribosyl)-ATP + diphosphate = 5-phospho-alpha-D-ribose 1-diphosphate + ATP [RHEA:18473]
Step 2 of 9: phosphoribosyl-ATP diphosphatase (EC 3.6.1.31). Genes: hisE (SAMN04489793_2608, A0A1H4TJ46)
  1-(5-phospho-beta-D-ribosyl)-ATP + H2O = 1-(5-phospho-beta-D-ribosyl)-5'-AMP + diphosphate + H(+) [RHEA:22828]
Step 3 of 9: phosphoribosyl-AMP cyclohydrolase (EC 3.5.4.19); phosphoribosyl-ATP diphosphatase (EC 3.6.1.31). Genes: hisI (SAMN04489793_2481, A0A1H4T4W5)
  1-(5-phospho-beta-D-ribosyl)-5'-AMP + H2O = 1-(5-phospho-beta-D-ribosyl)-5-[(5-phospho-beta-D-ribosylamino)methylideneamino]imidazole-4-carboxamide [RHEA:20049]
  1-(5-phospho-beta-D-ribosyl)-ATP + H2O = 1-(5-phospho-beta-D-ribosyl)-5'-AMP + diphosphate + H(+) [RHEA:22828]
Step 4 of 9: 1-(5-phosphoribosyl)-5-[(5-phosphoribosylamino)methylideneamino]imidazole-4-carboxamide isomerase (EC 5.3.1.16). Genes: hisA (SAMN04489793_2478, A0A1H4T441)
  1-(5-phospho-beta-D-ribosyl)-5-[(5-phospho-beta-D-ribosylamino)methylideneamino]imidazole-4-carboxamide = 5-[(5-phospho-1-deoxy-D-ribulos-1-ylimino)methylamino]-1-(5-phospho-beta-D-ribosyl)imidazole-4-carboxamide [RHEA:15469]
Step 5 of 9: imidazole glycerol-phosphate synthase (EC 4.3.2.10). Genes: hisF (SAMN04489793_2480, A0A1H4T406)
  5-[(5-phospho-1-deoxy-D-ribulos-1-ylimino)methylamino]-1-(5-phospho-beta-D-ribosyl)imidazole-4-carboxamide + L-glutamine = D-erythro-1-(imidazol-4-yl)glycerol 3-phosphate + 5-amino-1-(5-phospho-beta-D-ribosyl)imidazole-4-carboxamide + L-glutamate + H(+) [RHEA:24793]
Step 5 of 9: imidazole glycerol-phosphate synthase (EC 4.3.2.10); glutaminase (EC 3.5.1.2). Genes: hisH (SAMN04489793_2476, A0A1H4T3J4)
  5-[(5-phospho-1-deoxy-D-ribulos-1-ylimino)methylamino]-1-(5-phospho-beta-D-ribosyl)imidazole-4-carboxamide + L-glutamine = D-erythro-1-(imidazol-4-yl)glycerol 3-phosphate + 5-amino-1-(5-phospho-beta-D-ribosyl)imidazole-4-carboxamide + L-glutamate + H(+) [RHEA:24793]
  L-glutamine + H2O = L-glutamate + NH4(+) [RHEA:15889]
Step 6 of 9: imidazoleglycerol-phosphate dehydratase (EC 4.2.1.19). Genes: hisB (SAMN04489793_2457, A0A1H4T1A7)
  D-erythro-1-(imidazol-4-yl)glycerol 3-phosphate = 3-(imidazol-4-yl)-2-oxopropyl phosphate + H2O [RHEA:11040]
Step 7 of 9: histidinol-phosphate transaminase (EC 2.6.1.9). Genes: hisC (SAMN04489793_2456, A0A1H4T1H5)
  L-histidinol phosphate + 2-oxoglutarate = 3-(imidazol-4-yl)-2-oxopropyl phosphate + L-glutamate [RHEA:23744]
Step 8 of 9: histidinol-phosphatase (EC 3.1.3.15); inositol-phosphate phosphatase (EC 3.1.3.25). Genes: SAMN04489793_4300 (A0A1H4YV88)
  L-histidinol phosphate + H2O = L-histidinol + phosphate [RHEA:14465]
  a myo-inositol phosphate + H2O = myo-inositol + phosphate [RHEA:24056]
Step 9 of 9: histidinol dehydrogenase (EC 1.1.1.23). Genes: hisD (SAMN04489793_2455, A0A1H4T127)
  L-histidinol + 2 NAD(+) + H2O = L-histidine + 2 NADH + 3 H(+) [RHEA:20641]
